Pathway: RNA degradation - Streptomyces violaceusniger
KEGG pathway svl03018
Organism: Streptomyces violaceusniger (Prokaryotes > Bacteria > Actinomycetota > Streptomyces)
Projected from a reference pathway through KEGG orthologs, so not all of it need apply to this organism.
Class: Genetic Information Processing > Folding, sorting and degradation

The correct processing, quality control and turnover of cellular RNA molecules are critical to many aspects in the expression of genetic information. In eukaryotes, two major pathways of mRNA decay exist and both pathways are initiated by poly(A) shortening of the mRNA. In the 5' to 3' pathway, this is followed by decapping which then permits the 5' to 3' exonucleolytic degradation of transcripts. In the 3' to 5' pathway, the exosome, a large multisubunit complex, plays a key role. The exosome exists in archaeal cells, too. In bacteria, endoribonuclease E, a key enzyme involved in RNA decay and processing, organizes a protein complex called degradosome. RNase E or R interacts with the phosphate-dependent exoribonuclease polynucleotide phosphorylase, DEAD-box helicases, and additional factors in the RNA-degrading complex.

[Genes]
* Strvi_7892: ribonuclease, Rne/Rng family [K08300; EC 3.1.26.12]
* Strvi_8501: Enolase [K01689; EC 4.2.1.11]
* Strvi_2071: Polyribonucleotide nucleotidyltransferase [K00962; EC 2.7.7.8]
* Strvi_1813: DEAD/DEAH box helicase domain protein [K05592; EC 5.6.2.7]
* Strvi_2141: ATP-dependent DNA helicase, RecQ family [K03654; EC 5.6.2.4]
* Strvi_3678: ATP-dependent DNA helicase RecQ [K03654; EC 5.6.2.4]
* Strvi_1664: transcription termination factor Rho [K03628]
* Strvi_2079: RNA-metabolising metallo-beta-lactamase [K12574; EC 3.1.-.-]
* Strvi_0480: Chaperone protein dnaK [K04043]
* Strvi_3426: Chaperone protein dnaK [K04043]
* Strvi_3904: Chaperone protein dnaK [K04043]
* Strvi_7367: Chaperone protein dnaK [K04043]
* Strvi_0945: 60 kDa chaperonin [K04077; EC 5.6.1.7]
* Strvi_8754: 60 kDa chaperonin [K04077; EC 5.6.1.7]
* Strvi_8858: Polyphosphate kinase [K00937; EC 2.7.4.1]
* Strvi_5930: polyphosphate kinase 2 [K22468; EC 2.7.4.34]
* Strvi_9217: polynucleotide adenylyltransferase/metal dependent phosphohydrolase [K00970; EC 2.7.7.19]
